One subsystem of EMBL GEMs Enterococcus thailandicus F0711D 46, a genome-scale metabolic model of Enterococcus thailandicus F0711D 46: 34 reactions and 20 genes.
The model file names no subsystems; reactions are grouped by the subsystem or pathway that their identifiers have in BiGG, VMH, KEGG or MetaCyc, so a group may be only a fragment of its pathway.

1. 4 aminobutyrate reversible transport in via proton symport
   4-Aminobutanoate [extracellular space] + H+ [extracellular space] <-> 4-Aminobutanoate [cytosol] + H+ [cytosol]
   Genes: WP_067485223.1

2. Acetaldehyde reversible transport
   Acetaldehyde [extracellular space] <-> Acetaldehyde [cytosol]
   Genes: none (spontaneous)

3. D arabinose reversible transport
   D Arabinose [extracellular space] <-> D Arabinose [cytosol]

4. L arganine reversible transport via proton symport
   L-Arginine [extracellular space] + H+ [extracellular space] -> L-Arginine [cytosol] + H+ [cytosol]
   Genes: WP_067482050.1 or WP_067485331.1

5. Butyrate transport via proton symport, reversible
   Butyrate (n-C4:0) [extracellular space] + H+ [extracellular space] <-> Butyrate (n-C4:0) [cytosol] + H+ [cytosol]

6. Choline transport via proton symport
   Choline [extracellular space] + H+ [extracellular space] <-> Choline [cytosol] + H+ [cytosol]

7. CO2 transporter via diffusion
   CO2 [extracellular space] <-> CO2 [cytosol]
   Genes: none (spontaneous)

8. Carnitine/butyrobetaine antiporter
   Gamma-butyrobetaine [cytosol] + L-Carnitine [extracellular space] -> L-Carnitine [cytosol] + Gamma-butyrobetaine [extracellular space]

9. M-diaminopimelic acid ABC transport
   ATP [cytosol] + H2O [cytosol] + Meso-2,6-Diaminoheptanedioate [extracellular space] -> Meso-2,6-Diaminoheptanedioate [cytosol] + ADP [cytosol] + H+ [cytosol] + Phosphate [cytosol]

10. Deoxycytidine transport in via proton symport
   Deoxycytidine [extracellular space] + H+ [extracellular space] -> Deoxycytidine [cytosol] + H+ [cytosol]
   Genes: WP_067482105.1

11. D lactate transport via proton symport
   H+ [extracellular space] + D-Lactate [extracellular space] <-> H+ [cytosol] + D-Lactate [cytosol]

12. Deoxyribose transport via ABC system
   ATP [cytosol] + H2O [cytosol] + Deoxyribose [extracellular space] -> ADP [cytosol] + H+ [cytosol] + Phosphate [cytosol] + Deoxyribose [cytosol]

13. Ethanolamine transport via diffusion  extracellular
   Ethanolamine [extracellular space] <-> Ethanolamine [cytosol]

14. Glyceraldehyde facilitated diffusion
   D-Glyceraldehyde [extracellular space] <-> D-Glyceraldehyde [cytosol]
   Genes: CK496_RS01525 [WP_067481497_1]

15. Glycolate transport via proton symport, reversible
   Glycolate [extracellular space] + H+ [extracellular space] <-> Glycolate [cytosol] + H+ [cytosol]

16. Glycerol transport via channel
   Glycerol [cytosol] <-> Glycerol [extracellular space]
   Genes: CK496_RS01525 [WP_067481497_1] or WP_067483461.1

17. Glycine reversible transport via proton symport
   Glycine [extracellular space] + H+ [extracellular space] <-> Glycine [cytosol] + H+ [cytosol]
   Genes: WP_067483421.1 or CK496_RS01955 [WP_067485379_1]

18. Guanine reversible transport via proton symport
   Guanine [extracellular space] + H+ [extracellular space] -> Guanine [cytosol] + H+ [cytosol]
   Genes: CK496_RS01490 [WP_067483128_1] or CK496_RS03855 [WP_067484121_1]

19. H2O transport via diffusion
   H2O [extracellular space] <-> H2O [cytosol]
   Genes: CK496_RS10730 [WP_067482903_1] (can also be spontaneous)

20. H2St
   Hydrogen sulfide [extracellular space] <-> Hydrogen sulfide [cytosol]
   Genes: none (spontaneous)

21. Hypoxanthine reversible transport via proton symport
   H+ [extracellular space] + Hypoxanthine [extracellular space] -> H+ [cytosol] + Hypoxanthine [cytosol]
   Genes: CK496_RS01490 [WP_067483128_1] or CK496_RS03855 [WP_067484121_1]

22. Potassium reversible transport  via proton symport
   H+ [extracellular space] + Potassium [extracellular space] -> H+ [cytosol] + Potassium [cytosol]
   Genes: WP_067483396.1 or (CK496_RS08395 [WP_067480737_1] and CK496_RS10525 [WP_067482827_1]) or (CK496_RS08395 [WP_067480737_1] and WP_067483726.1)

23. L lysine reversible transport via proton symport
   H+ [extracellular space] + L-Lysine [extracellular space] -> H+ [cytosol] + L-Lysine [cytosol]

24. Sodium proton antiporter  HNA is 11
   Sodium [cytosol] + H+ [extracellular space] -> H+ [cytosol] + Sodium [extracellular space]
   Genes: nhaC [WP_067481448_1] or CK496_RS04465 [WP_067484955_1]

25. Ammonia reversible transport
   Ammonium [extracellular space] <-> Ammonium [cytosol]
   Genes: none (spontaneous)

26. Nmntp
   H+ [extracellular space] + NMN [extracellular space] -> H+ [cytosol] + NMN [cytosol]

27. O2 transport  diffusion
   O2 [extracellular space] <-> O2 [cytosol]
   Genes: none (spontaneous)

28. L proline reversible transport via proton symport
   H+ [extracellular space] + L-Proline [extracellular space] <-> H+ [cytosol] + L-Proline [cytosol]
   Genes: WP_067485223.1

29. Putrescine/ornithine antiporter
   Ornithine [cytosol] + Putrescine [extracellular space] <-> Putrescine [cytosol] + Ornithine [extracellular space]
   Genes: WP_067482571.1

30. Spermidine transport out via proton antiport
   Spermidine [cytosol] + H+ [extracellular space] -> H+ [cytosol] + Spermidine [extracellular space]
   Genes: WP_067482172.1

31. L-threonine  via sodium symport
   Sodium [extracellular space] + L-Threonine [extracellular space] -> Sodium [cytosol] + L-Threonine [cytosol]

32. Urea transport via facilitate diffusion
   Urea [extracellular space] <-> Urea [cytosol]
   Genes: CK496_RS01525 [WP_067481497_1]

33. Uridine transport in via proton symport
   H+ [extracellular space] + Uridine [extracellular space] -> H+ [cytosol] + Uridine [cytosol]
   Genes: WP_067482105.1

34. Xanthine reversible transport
   Xanthine [extracellular space] <-> Xanthine [cytosol]
   Genes: WP_067481161.1

Genes: WP_067485223.1, WP_067482050.1, WP_067485331.1, WP_067482105.1, CK496_RS01525, WP_067483461.1, WP_067483421.1, CK496_RS01955, CK496_RS01490, CK496_RS03855, CK496_RS10730, WP_067483396.1, CK496_RS08395, CK496_RS10525, WP_067483726.1, nhaC, CK496_RS04465, WP_067482571.1, WP_067482172.1, WP_067481161.1

Subsystem: Transport, extracellular